Organism: Homo sapiens

Components:
1. LHX8 (LIM/homeobox protein Lhx8, UniProt Q68G74)
2. FIGLA (Factor in the germline alpha, UniProt Q6QHK4)
3. POFUT2 (GDP-fucose protein O-fucosyltransferase 2, UniProt Q9Y2G5)

hu.MAP: huMAP3_13024.1
Evidence: machine learning method evidence used in automatic assertion (ECO:0008004)

Complex: Predicted complex FIGLA-LHX8-POFUT2
Complex Portal accession: CPX-16146